Organism: Darwinula stevensoni. Proteins placed by automatic annotation (unreviewed entries).

Sub-pathway: (S)-dihydroorotate from bicarbonate
Step 2 of 3: aspartate carbamoyltransferase (EC 2.1.3.2). Genes: DSTB1V02_LOCUS5220 (A0A7R9A6U0), DSTB1V02_LOCUS14207 (A0A7R9AIN7)
  carbamoyl phosphate + L-aspartate = N-carbamoyl-L-aspartate + phosphate + H(+) [RHEA:20013]
Step 2 of 3: aspartate carbamoyltransferase (EC 2.1.3.2); carbamoyl-phosphate synthase (glutamine-hydrolyzing) (EC 6.3.5.5); dihydroorotase (EC 3.5.2.3); carbamoyl-phosphate synthase (ammonia) (EC 6.3.4.16); glutaminase (EC 3.5.1.2). Genes: DSTB1V02_LOCUS668 (A0A7R8WYN2)
  carbamoyl phosphate + L-aspartate = N-carbamoyl-L-aspartate + phosphate + H(+) [RHEA:20013]
  hydrogencarbonate + L-glutamine + 2 ATP + H2O = carbamoyl phosphate + L-glutamate + 2 ADP + phosphate + 2 H(+) [RHEA:18633]
  (S)-dihydroorotate + H2O = N-carbamoyl-L-aspartate + H(+) [RHEA:24296]
  hydrogencarbonate + NH4(+) + 2 ATP = carbamoyl phosphate + 2 ADP + phosphate + 2 H(+) [RHEA:18029]
  L-glutamine + H2O = L-glutamate + NH4(+) [RHEA:15889]

Sub-pathway: orotate from (S)-dihydroorotate (quinone route)
Step 1 of 1: dihydroorotate dehydrogenase (quinone) (EC 1.3.5.2). Genes: DSTB1V02_LOCUS224 (A0A7R8X011)
  (S)-dihydroorotate + a quinone = orotate + a quinol [RHEA:30187]

Sub-pathway: UMP from orotate
Step 2 of 2: orotidine-5'-phosphate decarboxylase (EC 4.1.1.23). Genes: DSTB1V02_LOCUS11731 (A0A7R9ADB1)
  orotidine 5'-phosphate + H(+) = UMP + CO2 [RHEA:11596]

Not placed at a step:
Other members. Genes: DSTB1V02_LOCUS10697 (A0A7R9AB64), DSTB1V02_LOCUS14577 (A0A7R9FU99)

Pathway: UMP biosynthesis via de novo pathway (pyrimidine metabolism) in Darwinula stevensoni.
